Organism: Kaistella chaponensis. Proteins placed by automatic annotation (unreviewed entries).

Sub-pathway: glycine from L-serine
Step 1 of 1: glycine hydroxymethyltransferase (EC 2.1.2.1). Genes: glyA (SAMN05421789_101147, A0A1N7J5X0)
  (6R)-5,10-methylene-5,6,7,8-tetrahydrofolate + glycine + H2O = (6S)-5,6,7,8-tetrahydrofolate + L-serine [RHEA:15481]

Pathway: glycine biosynthesis (amino-acid biosynthesis) in Kaistella chaponensis.
